A KEGG organism pathway
Organism: Rhodoferax sp. WC2427 (Prokaryotes > Bacteria > Betaproteobacteria > Rhodoferax)
Derived from the reference map by orthology, which does not show that the pathway is active here.

## Genes
* AB3G31_18660: 5-formyltetrahydrofolate cyclo-ligase [K01934; EC 6.3.3.2]
* AB3G31_06725: dihydrofolate reductase [K00287; EC 1.5.1.3]
* glyA (AB3G31_16435): (GenBank) serine hydroxymethyltransferase [K00600; EC 2.1.2.1]
* glyA (AB3G31_18175): (GenBank) serine hydroxymethyltransferase [K00600; EC 2.1.2.1]
* AB3G31_06730: thymidylate synthase [K00560; EC 2.1.1.45]
* mmuM (AB3G31_09615): (GenBank) homocysteine S-methyltransferase [K00547; EC 2.1.1.10]
* metH (AB3G31_21875): (GenBank) methionine synthase [K00548; EC 2.1.1.13]
* AB3G31_21900: homocysteine S-methyltransferase family protein [K00548; EC 2.1.1.13]

This pathway is Folate transport and metabolism - Rhodoferax sp. WC2427.
KEGG pathway rhof04981
Class: Organismal Systems > Digestive system
